FMN biosynthesis in Fusarium pseudograminearum CS3096

Class: Cofactor biosynthesis. Proteins placed by automatic annotation (unreviewed entries).

Sub-pathway: FMN from riboflavin (ATP route)
Step 1 of 1: riboflavin kinase (EC 2.7.1.26). Genes: FPSE_01762 (K3UZP9), FPSE_06036 (K3VHY9)
  riboflavin + ATP = FMN + ADP + H(+) [RHEA:14357]
